Pathway: Bacterial chemotaxis - Campylobacter rectus
KEGG pathway crx02030
Organism: Campylobacter rectus (Prokaryotes > Bacteria > Campylobacterota > Campylobacter)
Projected from a reference pathway through KEGG orthologs, so not all of it need apply to this organism.
Class: Cellular Processes > Cell motility

Interactions and regulation (reference wiring, genes placed by orthology)
  cheA activates cheY, cheB' and cheV by phosphorylation.
  cheB' activates and inhibits CRECT_1260 [mcp]/CRECT_1539 [mcp]/CRECT_1924 [mcp] by demethylation.
  CRECT_1260 [mcp]/CRECT_1539 [mcp]/CRECT_1924 [mcp] activates the complex of cheW + cheA.
  cheY acts indirectly on the complex of fliY/fliN + fliM + fliG.
  The complex of fliY/fliN + fliM + fliG acts indirectly on the complex of motP + motS.
  cheR activates and inhibits CRECT_1260 [mcp]/CRECT_1539 [mcp]/CRECT_1924 [mcp] by methylation.
  fliY/fliN inhibits cheY by dephosphorylation.

Genes
  CRECT_1260: Cache sensor-containing MCP-domain signal transduction protein [K03406]
  CRECT_1539: Cache sensor-containing MCP-domain signal transduction protein [K03406]
  CRECT_1924: Cache sensor-containing MCP-domain signal transduction protein [K03406]
  cheA (CRECT_2094): chemotaxis sensory histidine kinase [K03407; EC 2.7.13.3]
  cheW (CRECT_2093): purine-binding chemotaxis protein CheW [K03408]
  cheY (CRECT_1667): chemotaxis regulatory protein [K03413]
  cheB' (CRECT_1538): MCP protein-glutamate methylesterase [K03412; EC 3.1.1.61, 3.5.1.44]
  cheV (CRECT_2095): chemotaxis signal transduction protein CheV [K03415]
  cheR (CRECT_1537): MCP protein methyltransferase [K00575; EC 2.1.1.80]
  fliG (CRECT_2081): flagellar motor switch protein [K02410]
  fliM (CRECT_0259): flagellar motor switch protein [K02416]
  fliY (CRECT_0260): flagellar motor switch protein [K02417]
  fliN (CRECT_2048): flagellar motor switch protein [K02417]
  motP (CRECT_0839): flagellar motor protein [K02556]
  motS (CRECT_0840): flagellar motor protein [K02557]
